One subsystem of phaeogem Laminaria digitata MALE, a genome-scale metabolic model of Laminaria digitata: 8 reactions and 12 genes.

- precorrin-2 + NAD+ => 2 H+ + sirohydrochlorin + NADH in the cytosol. S-Adenosyl-L-methionine:uroporphyrin-III C-methyltransferase, encoded by (L_digitata_M_contig87321_1_1) or (L_digitata_M_contig114946_2_1).
- sirohydrochlorin + Co2+ => cobalt-sirohydrochlorin + 2 H+ in the cytosol. sirohydrochlorin cobalt-lyase, encoded by (L_digitata_M_contig87321_1_1) or (L_digitata_M_contig50184_1_1).
- S-adenosyl-L-methionine + cobalt-sirohydrochlorin => H+ + S-adenosyl-L-homocysteine + cobalt-factor III in the cytosol. S-adenosyl-L-methionine:cobalt-factor-II C20-methyltransferase, encoded by (L_digitata_M_contig71264_2_1) or (L_digitata_M_contig141140_1_1).
- S-adenosyl-L-methionine + cobalt-precorrin-4 => S-adenosyl-L-homocysteine + cobalt-precorrin-5A + H+ in the cytosol. cobalt-precorrin-4 methyltransferase, encoded by L_digitata_M_contig102555_2_1.
- cobalt-precorrin-5A + H2O => H+ + cobalt-precorrin-5B + acetaldehyde in the cytosol. rxn07586, encoded by (L_digitata_M_contig87321_1_1) or (L_digitata_M_contig114946_2_1) or (L_digitata_M_contig129156_1_1) or (L_digitata_M_contig141472_1_1) or (L_digitata_M_contig139767_1_1).
- S-adenosyl-L-methionine + cobalt-precorrin-5B => cobalt-precorrin-6A + S-adenosyl-L-homocysteine in the cytosol. rxn07587, encoded by L_digitata_M_contig107690_1_1.
- cobalt-precorrin-6A + NADH => cobalt-precorrin-6B + NAD+ in the cytosol. precorrin-6A reductase, encoded by L_digitata_M_contig114946_2_1.
- cobyrinate + 2 L-glutamine + 2 ATP + 2 H2O => cob(II)yrinate a,c-diamide + 2 L-glutamate + 2 ADP + 2 phosphate + 2 H+ in the cytosol. rxn06979, encoded by (L_digitata_M_contig91042_2_1) or (L_digitata_M_contig68054_1_1).

Genes: L_digitata_M_contig71264_2_1, L_digitata_M_contig141140_1_1, L_digitata_M_contig87321_1_1, L_digitata_M_contig50184_1_1, L_digitata_M_contig114946_2_1, L_digitata_M_contig102555_2_1, L_digitata_M_contig129156_1_1, L_digitata_M_contig141472_1_1, L_digitata_M_contig139767_1_1, L_digitata_M_contig107690_1_1, L_digitata_M_contig91042_2_1, L_digitata_M_contig68054_1_1

Subsystem: cob(II)yrinate a,c-diamide biosynthesis I (early cobalt insertion)